CTP biosynthesis via salvage pathway in Shewanella sediminis HAW-EB3

Class: Pyrimidine metabolism. Proteins placed by automatic annotation (unreviewed entries).

Sub-pathway: CTP from cytidine
Step 1 of 3: uridine/cytidine kinase (EC 2.7.1.48). Genes: udk (Ssed_2651, A8FWN5)
  uridine + ATP = UMP + ADP + H(+) [RHEA:16825]
  cytidine + ATP = CMP + ADP + H(+) [RHEA:24674]
